Organism: Aegilops tauschii
Source: MapMan bin assignment (PLAZA 5.0)

Genes assigned to this bin (2):
- AET1Gv20725500
- AET3Gv20767400

MapMan bin: Lipid metabolism > fatty acid biosynthesis > fatty acid desaturation > electron supply > NADH:cytochrome-b5 reductase (CBR1)
Identifier: 5.1.7.1.1
Parent bin: Lipid metabolism > fatty acid biosynthesis > fatty acid desaturation > electron supply
